Pathway: Peptidoglycan biosynthesis - Gluconacetobacter diazotrophicus PA1 5 (Brazil)
KEGG pathway gdi00550
Organism: Gluconacetobacter diazotrophicus PA1 5 (Brazil) (Prokaryotes > Bacteria > Alphaproteobacteria > Gluconacetobacter)
Derived from the reference map by orthology, which does not show that the pathway is active here.
Class: Metabolism > Glycan biosynthesis and metabolism

Reactions:
UDP-N-acetyl-alpha-D-glucosamine => UDP-N-acetyl-3-(1-carboxyvinyl)-D-glucosamine. Phosphoenolpyruvate + UDP-N-acetyl-alpha-D-glucosamine <=> UDP-N-acetyl-3-(1-carboxyvinyl)-D-glucosamine + Orthophosphate (R00660, EC 2.5.1.7). Catalysed by UDP-N-acetylglucosamine 1-carboxyvinyltransferase: murA (GDI1442).
UDP-N-acetyl-3-(1-carboxyvinyl)-D-glucosamine => UDP-N-acetylmuramate. UDP-N-acetylmuramate + NAD+ <=> UDP-N-acetyl-3-(1-carboxyvinyl)-D-glucosamine + NADH + H+ (R03191, EC 1.3.1.98). Catalysed by UDP-N-acetylmuramate dehydrogenase: murB (GDI3193).
UDP-N-acetylmuramate => UDP-N-acetylmuramoyl-L-alanine. ATP + UDP-N-acetylmuramate + L-Alanine <=> ADP + Orthophosphate + UDP-N-acetylmuramoyl-L-alanine (R03193, EC 6.3.2.8). Catalysed by UDP-N-acetylmuramate--alanine ligase: murC (GDI3192).
UDP-N-acetylmuramoyl-L-alanine => UDP-N-acetylmuramoyl-L-alanyl-D-glutamate. ATP + UDP-N-acetylmuramoyl-L-alanine + D-Glutamate <=> ADP + Orthophosphate + UDP-N-acetylmuramoyl-L-alanyl-D-glutamate (R02783, EC 6.3.2.9). Catalysed by UDP-N-acetylmuramoylalanine--D-glutamate ligase: murD (GDI3189).
UDP-N-acetylmuramoyl-L-alanyl-gamma-D-glutamyl-L-lysine + D-Alanyl-D-alanine => UDPMurNAc(oyl-L-Ala-D-gamma-Glu-L-Lys-D-Ala-D-Ala). ATP + UDP-N-acetylmuramoyl-L-alanyl-gamma-D-glutamyl-L-lysine + D-Alanyl-D-alanine <=> ADP + Orthophosphate + UDPMurNAc(oyl-L-Ala-D-gamma-Glu-L-Lys-D-Ala-D-Ala) (R04573, EC 6.3.2.10). Catalysed by UDP-N-acetylmuramoyl-tripeptide--D-alanyl-D-alanine ligase: murF (GDI3187).
UDPMurNAc(oyl-L-Ala-D-gamma-Glu-L-Lys-D-Ala-D-Ala) + di-trans,poly-cis-Undecaprenyl phosphate => MurAc(oyl-L-Ala-D-gamma-Glu-L-Lys-D-Ala-D-Ala)-diphospho-undecaprenol. UDPMurNAc(oyl-L-Ala-D-gamma-Glu-L-Lys-D-Ala-D-Ala) + di-trans,poly-cis-Undecaprenyl phosphate <=> UMP + MurAc(oyl-L-Ala-D-gamma-Glu-L-Lys-D-Ala-D-Ala)-diphospho-undecaprenol (R05629, EC 2.7.8.13). Catalysed by phospho-N-acetylmuramoyl-pentapeptide-transferase: mraY (GDI3188).
MurAc(oyl-L-Ala-D-gamma-Glu-L-Lys-D-Ala-D-Ala)-diphospho-undecaprenol => Undecaprenyl-diphospho-N-acetylmuramoyl-(N-acetylglucosamine)-L-alanyl-gamma-D-glutamyl-L-lysyl-D-alanyl-D-alanine. MurAc(oyl-L-Ala-D-gamma-Glu-L-Lys-D-Ala-D-Ala)-diphospho-undecaprenol + UDP-N-acetyl-alpha-D-glucosamine <=> Undecaprenyl-diphospho-N-acetylmuramoyl-(N-acetylglucosamine)-L-alanyl-gamma-D-glutamyl-L-lysyl-D-alanyl-D-alanine + UDP (R05662, EC 2.4.1.227). Catalysed by UDP-N-acetylglucosamine--N-acetylmuramyl-(pentapeptide) pyrophosphoryl-undecaprenol N-acetylglucosamine transferase: murG (GDI3191).
UDP-N-acetylmuramoyl-L-alanyl-D-glutamate => UDP-N-acetylmuramoyl-L-alanyl-gamma-D-glutamyl-meso-2,6-diaminopimelate. ATP + UDP-N-acetylmuramoyl-L-alanyl-D-glutamate + meso-2,6-Diaminoheptanedioate <=> ADP + Orthophosphate + UDP-N-acetylmuramoyl-L-alanyl-gamma-D-glutamyl-meso-2,6-diaminopimelate (R02788, EC 6.3.2.13). Catalysed by UDP-N-acetylmuramoyl-L-alanyl-D-glutamate--2,6-diaminopimelate ligase: murE (GDI3186).
UDP-N-acetylmuramoyl-L-alanyl-gamma-D-glutamyl-meso-2,6-diaminopimelate + D-Alanyl-D-alanine => UDP-N-acetylmuramoyl-L-alanyl-D-glutamyl-6-carboxy-L-lysyl-D-alanyl-D-alanine. ATP + UDP-N-acetylmuramoyl-L-alanyl-gamma-D-glutamyl-meso-2,6-diaminopimelate + D-Alanyl-D-alanine <=> ADP + Orthophosphate + UDP-N-acetylmuramoyl-L-alanyl-D-glutamyl-6-carboxy-L-lysyl-D-alanyl-D-alanine (R04617, EC 6.3.2.10). Catalysed by UDP-N-acetylmuramoyl-tripeptide--D-alanyl-D-alanine ligase: murF.
UDP-N-acetylmuramoyl-L-alanyl-D-glutamyl-6-carboxy-L-lysyl-D-alanyl-D-alanine + di-trans,poly-cis-Undecaprenyl phosphate => Undecaprenyl-diphospho-N-acetylmuramoyl-L-alanyl-D-glutamyl-meso-2,6-diaminopimeloyl-D-alanyl-D-alanine. UDP-N-acetylmuramoyl-L-alanyl-D-glutamyl-6-carboxy-L-lysyl-D-alanyl-D-alanine + di-trans,poly-cis-Undecaprenyl phosphate <=> UMP + Undecaprenyl-diphospho-N-acetylmuramoyl-L-alanyl-D-glutamyl-meso-2,6-diaminopimeloyl-D-alanyl-D-alanine (R05630, EC 2.7.8.13). Catalysed by phospho-N-acetylmuramoyl-pentapeptide-transferase: mraY.
Undecaprenyl-diphospho-N-acetylmuramoyl-L-alanyl-D-glutamyl-meso-2,6-diaminopimeloyl-D-alanyl-D-alanine => Undecaprenyl-diphospho-N-acetylmuramoyl-(N-acetylglucosamine)-L-alanyl-D-glutamyl-meso-2,6-diaminopimeloyl-D-alanyl-D-alanine. Undecaprenyl-diphospho-N-acetylmuramoyl-L-alanyl-D-glutamyl-meso-2,6-diaminopimeloyl-D-alanyl-D-alanine + UDP-N-acetyl-alpha-D-glucosamine <=> Undecaprenyl-diphospho-N-acetylmuramoyl-(N-acetylglucosamine)-L-alanyl-D-glutamyl-meso-2,6-diaminopimeloyl-D-alanyl-D-alanine + UDP (R05032, EC 2.4.1.227). Catalysed by UDP-N-acetylglucosamine--N-acetylmuramyl-(pentapeptide) pyrophosphoryl-undecaprenol N-acetylglucosamine transferase: murG.
UDP-N-acetyl-3-(1-carboxyvinyl)-D-glucosamine => UDP-N-acetylmuramate. UDP-N-acetylmuramate + NADP+ <=> UDP-N-acetyl-3-(1-carboxyvinyl)-D-glucosamine + NADPH + H+ (R03192, EC 1.3.1.98). Catalysed by UDP-N-acetylmuramate dehydrogenase: murB.
D-Alanine <=> D-Alanyl-D-alanine. ATP + 2 D-Alanine <=> ADP + Orthophosphate + D-Alanyl-D-alanine (R01150, EC 6.3.2.4). Catalysed by D-alanine-D-alanine ligase: murB.
trans,trans-Farnesyl diphosphate => di-trans,poly-cis-Undecaprenyl diphosphate. trans,trans-Farnesyl diphosphate + 8 Isopentenyl diphosphate <=> di-trans,poly-cis-Undecaprenyl diphosphate + 8 Diphosphate (R06447, EC 2.5.1.31). Catalysed by undecaprenyl diphosphate synthase: GDI2149.
di-trans,poly-cis-Undecaprenyl diphosphate => di-trans,poly-cis-Undecaprenyl phosphate. di-trans,poly-cis-Undecaprenyl diphosphate + H2O <=> di-trans,poly-cis-Undecaprenyl phosphate + Orthophosphate (R05627, EC 3.6.1.27). Catalysed by undecaprenyl-diphosphatase: bacA (GDI1791).

Other genes on the map:
mrcA (GDI1381): putative penicillin-binding protein 1A [K05366; EC 2.4.99.28, 3.4.16.4]
ftsW (GDI3190): putative cell division protein ftsW [K03588; EC 2.4.99.28]
merD (GDI2333): putative rod shape-determining protein merD [K05837; EC 2.4.99.28]
GDI2334: putative Cell elongation specific D,D-transpeptidase [K05515; EC 3.4.16.4]
ftsI (GDI3185): putative peptidoglycan synthetase ftsI [K03587; EC 3.4.16.4]
dacA (GDI1797): putative penicillin-binding protein 5 precursor [K07258; EC 3.4.16.4]
GDI3473: putative D-alanyl-D-alanin carboxypeptidase [K07258; EC 3.4.16.4]
